A KEGG organism pathway
Organism: Syntrophobotulus glycolicus (Prokaryotes > Bacteria > Clostridia > Syntrophobotulus)
The steps and any description are KEGG's general ones. This genome's genes are matched to them by orthology.

Genes:
  Sgly_0411: protein translocase subunit secY/sec61 alpha [K03076]
  Sgly_0378: preprotein translocase, SecE subunit [K03073]
  Sgly_3210: protein translocase subunit secG [K03075]
  Sgly_1811: protein-export membrane protein SecD [K03072]
  Sgly_2115: protein-export membrane protein SecD [K03072]
  Sgly_1812: protein-export membrane protein SecF [K03074]
  Sgly_2114: protein-export membrane protein SecF [K03074]
  Sgly_2116: preprotein translocase, YajC subunit [K03210]
  Sgly_3367: membrane protein insertase, YidC/Oxa1 family [K03217]
  Sgly_3257: protein translocase subunit secA [K03070; EC 7.4.2.8]
  Sgly_2306: signal recognition particle subunit FFH/SRP54 (srp54) [K03106; EC 3.6.5.4]
  Sgly_R0006: RNA component of signal recognition particle [K01983]
  Sgly_2310: signal recognition particle-docking protein FtsY [K03110]
  Sgly_0027: arsenite efflux ATP-binding protein ArsA [K01551; EC 7.3.2.7, 7.3.-.-]
  Sgly_1712: sec-independent translocation protein mttA/Hcf106 [K03116]
  Sgly_1715: twin-arginine translocation protein, TatA/E family subunit [K03116]
  Sgly_1711: Sec-independent protein translocase TatC [K03118]
  Sgly_0454: signal peptidase I [K03100; EC 3.4.21.89]
  Sgly_1725: signal peptidase I [K03100; EC 3.4.21.89]
  Sgly_1761: signal peptidase I [K03100; EC 3.4.21.89]
  Sgly_0022: hypothetical protein [K03101; EC 3.4.23.36]
  Sgly_0672: signal peptidase II [K03101; EC 3.4.23.36]
  Sgly_0177: peptidase S26B, signal peptidase [K13280; EC 3.4.21.89]

This pathway is Protein export - Syntrophobotulus glycolicus.
KEGG pathway sgy03060
Class: Genetic Information Processing > Folding, sorting and degradation

The protein export is the active transport of proteins from the cytoplasm to the exterior of the cell, or to the periplasmic compartment in Gram-negative bacteria. The sec dependent pathway is the general protein export system that transports newly synthesized proteins into or across the cell membrane. The translocation channel is formed from a conserved trimeric membrane protein complex, called the Sec61/SecY complex. The twin-arginine translocation (Tat) pathway is another protein transport system that transports folded proteins in bacteria, archaea, and chloroplasts. Many Tat systems comprise three functionally different membrane proteins, TatA, TatB, and TatC, but TatA and TatE seem to have overlapping functions, with TatA having by far the more important role.
